Nitrotoluene degradation - Burkholderia sp. YI23
KEGG pathway byi00633
Organism: Burkholderia sp. YI23 (Prokaryotes > Bacteria > Betaproteobacteria > Burkholderia)
Genes are placed on KEGG's reference pathway by orthology. The organism may not use every step.
Class: Metabolism > Xenobiotics biodegradation and metabolism

Reactions
  Trinitrotoluene => 4-Hydroxylamino-2,6-dinitrotoluene. Trinitrotoluene + 2 NADPH + 2 H+ <=> 4-Hydroxylamino-2,6-dinitrotoluene + 2 NADP+ + H2O (R08014, EC 1.-.-.-). Catalysed by N-ethylmaleimide reductase: BYI23_A012950, BYI23_A027200, BYI23_C000350.
  Trinitrotoluene => 4-Hydroxylamino-2,6-dinitrotoluene. Trinitrotoluene + 2 NADH + 2 H+ <=> 4-Hydroxylamino-2,6-dinitrotoluene + 2 NAD+ + H2O (R08017, EC 1.-.-.-). Catalysed by N-ethylmaleimide reductase: BYI23_A012950, BYI23_A027200, BYI23_C000350.
  Trinitrotoluene => 2-Hydroxylamino-4,6-dinitrotoluene. Trinitrotoluene + 2 NADH + 2 H+ <=> 2-Hydroxylamino-4,6-dinitrotoluene + 2 NAD+ + H2O (R08042, EC 1.-.-.-). Catalysed by N-ethylmaleimide reductase: BYI23_A012950, BYI23_A027200, BYI23_C000350.
